Protein modification > glycosylation > N-linked glycosylation > oligosaccharyl transferase (OST) complex > component DGL1
Lotus japonicus, MapMan bin assignment (MapMan store resource 543)

Identifier: 18.1.1.5.5
Parent bin: Protein modification > glycosylation > N-linked glycosylation > oligosaccharyl transferase (OST) complex

Genes assigned to this bin (1):
- lotjagi3g1v0506100
